Pathway: RNA polymerase - Paracoccus sanguinis
KEGG pathway psan03020
Organism: Paracoccus sanguinis (Prokaryotes > Bacteria > Alphaproteobacteria > Paracoccus)
The steps and any description are KEGG's general ones. This genome's genes are matched to them by orthology.
Class: Genetic Information Processing > Transcription

Genes
  rpoB (HGN31_09385): DNA-directed RNA polymerase subunit beta [K03043; EC 2.7.7.6]
  rpoC (HGN31_09390): DNA-directed RNA polymerase subunit beta' [K03046; EC 2.7.7.6]
  HGN31_05795: DNA-directed RNA polymerase subunit alpha [K03040; EC 2.7.7.6]
  HGN31_02005: DNA-directed RNA polymerase subunit omega [K03060; EC 2.7.7.6]
